Organism: Oryzicola mucosus. Proteins placed by automatic annotation (unreviewed entries).

Sub-pathway: glutathione from L-cysteine and L-glutamate
Step 2 of 2: glutathione synthase (EC 6.3.2.3). Genes: gshB (ICI42_03120, A0A8J6U6R4)
  gamma-L-glutamyl-L-cysteine + glycine + ATP = glutathione + ADP + phosphate + H(+) [RHEA:13557]

Pathway: glutathione biosynthesis (sulfur metabolism) in Oryzicola mucosus.
